Gut microbiome atlas model msp_0366: Phenylpropanoid biosynthesis
Organism: unclassified Caecibacter (metagenomic species pangenome msp_0366)
4 reactions.
The model file names no subsystems; reactions are grouped by the subsystem or pathway that their identifiers have in BiGG, VMH, KEGG or MetaCyc, so a group may be only a fragment of its pathway.

1. phenylacrylic acid decarboxylase, EC 4.1.1.-
   H+ + 4-Coumarate -> CO2 + 4-Vinylphenol  (cytosol)

2. rxn02415, EC 4.1.1.-
   H+ + Caffeate -> CO2 + 3,4-Dihydroxystyrene  (cytosol)

3. beta-D-Glucosyl-2-coumarinate glucohydrolase, EC 3.2.1.21
   H2O + beta-D-Glucosyl-2-coumarinate -> D-Glucose + 2-Coumarinate  (cytosol)

4. S-adenosyl-L-methionine:caffeoyl-CoA 3-O-methyltransferase, EC 2.1.1.104
   S-Adenosyl-L-methionine + 5-Hydroxyferuloyl-CoA <-> S-Adenosyl-homocysteine + H+ + Sinapoyl-CoA  (cytosol)